# Flagellar assembly - Aquihabitans sp. G128
KEGG pathway aqz02040
Organism: Aquihabitans sp. G128 (Prokaryotes > Bacteria > Actinomycetota > Aquihabitans)
Projected from a reference pathway through KEGG orthologs, so not all of it need apply to this organism.
Class: Cellular Processes > Cell motility

Genes:
* KSP35_06060: hypothetical protein [K03086]
* rpoD (KSP35_06140): RNA polymerase sigma factor RpoD [K03086]
* whiG (KSP35_07400): RNA polymerase sigma factor WhiG [K02405]
* KSP35_15695: FliA/WhiG family RNA polymerase sigma factor [K02405]
